# Tryptophan metabolism - Novosphingobium aromaticivorans
KEGG pathway nar00380
Organism: Novosphingobium aromaticivorans (Prokaryotes > Bacteria > Alphaproteobacteria > Novosphingobium)
Genes are placed on KEGG's reference pathway by orthology. The organism may not use every step.
Class: Metabolism > Amino acid metabolism

Reactions
L-Formylkynurenine => L-Kynurenine. L-Formylkynurenine + H2O <=> Formate + L-Kynurenine (R01959, EC 3.5.1.9). Catalysed by arylformamidase: Saro_2682.
2-Aminomuconate semialdehyde => 2-Aminomuconate. 2-Aminomuconate semialdehyde + NAD+ + H2O <=> 2-Aminomuconate + H+ + NADH (R03889, EC 1.2.1.32). Catalysed by aminomuconate-semialdehyde/2-hydroxymuconate-6-semialdehyde dehydrogenase: Saro_3855.
3-Hydroxyanthranilate => Cinnavalininate. 2 3-Hydroxyanthranilate + 4 Oxygen <=> Cinnavalininate + 2 Superoxide + 2 Hydrogen peroxide + 2 H+ (R02670, EC 1.11.1.21, 1.11.1.6). Catalysed by catalase: Saro_3563; catalase-peroxidase: Saro_2909.
Indole-3-acetaldehyde => Indole-3-acetate. Indole-3-acetaldehyde + NAD+ + H2O <=> Indole-3-acetate + NADH + H+ (R02678, EC 1.2.1.3). Catalysed by aldehyde dehydrogenase (NAD+): Saro_1197, Saro_1104, Saro_2938, Saro_3700, Saro_2599, Saro_2801.
(Indol-3-yl)acetamide => Indole-3-acetate. (Indol-3-yl)acetamide + H2O <=> Indole-3-acetate + Ammonia (R03096, EC 3.5.1.4). Catalysed by amidase: Saro_3057, Saro_3602, Saro_3815.
Formylanthranilate => Anthranilate. Formylanthranilate + H2O <=> Formate + Anthranilate (R00988, EC 3.5.1.9). Catalysed by arylformamidase: Saro_2682.
2-Oxoadipate => Glutaryl-CoA. 2-Oxoadipate + CoA + NAD+ <=> Glutaryl-CoA + CO2 + NADH + H+ (R01933, EC 1.2.1.-). Catalysed by dihydrolipoyl dehydrogenase: Saro_1178, Saro_1945; 2-oxoglutarate dehydrogenase E2 component (dihydrolipoamide succinyltransferase): Saro_1179, Saro_3743.
Glutaryl-CoA => Crotonoyl-CoA. Glutaryl-CoA + Electron-transferring flavoprotein <=> Crotonoyl-CoA + Reduced electron-transferring flavoprotein + CO2 (R02488, EC 1.3.8.6). Catalysed by glutaryl-CoA dehydrogenase: Saro_3419.
Crotonoyl-CoA => (S)-3-Hydroxybutanoyl-CoA. (S)-3-Hydroxybutanoyl-CoA <=> Crotonoyl-CoA + H2O (R03026, EC 4.2.1.17). Catalysed by enoyl-CoA hydratase: Saro_0860.
Acetoacetyl-CoA => Acetyl-CoA. 2 Acetyl-CoA <=> CoA + Acetoacetyl-CoA (R00238, EC 2.3.1.9). Catalysed by acetyl-CoA C-acetyltransferase: Saro_2306, Saro_2349, Saro_2502, Saro_0809, Saro_1069, Saro_1222, Saro_3766, Saro_3758, Saro_0867.
5-Hydroxy-N-formylkynurenine => 5-Hydroxykynurenine. 5-Hydroxy-N-formylkynurenine + H2O <=> 5-Hydroxykynurenine + Formate (R04911, EC 3.5.1.9). Catalysed by arylformamidase: Saro_2682.
5-Hydroxyindoleacetaldehyde => 5-Hydroxyindoleacetate. 5-Hydroxyindoleacetaldehyde + NAD+ + H2O <=> 5-Hydroxyindoleacetate + H+ + NADH (R04903, EC 1.2.1.3). Catalysed by aldehyde dehydrogenase (NAD+): Saro_1197, Saro_1104, Saro_2938, Saro_3700, Saro_2599, Saro_2801.
